Lysine biosynthesis in Alistipes [Bacteroidales] bacterium 55 9 (metagenomic species pangenome msp_0636)
Subsystem of Gut microbiome atlas model msp_0636, a genome-scale metabolic model of Alistipes [Bacteroidales] bacterium 55 9 (metagenomic species pangenome msp_0636). It holds 15 reactions.
The model file names no subsystems; reactions are grouped by the subsystem or pathway that their identifiers have in BiGG, VMH, KEGG or MetaCyc, so a group may be only a fragment of its pathway.

reaction | equation | compartment | EC | gene rule | PMID
rxn01423: L-2-Aminoadipate:2-oxoglutarate aminotransferase | 2-Oxoglutarate + L-2-Aminoadipate <-> L-Glutamate + 2-Oxoadipate | cytosol | 2.6.1.39 | - | -
rxn03086: Acetyl-L,L-diaminopimelate aminotransferase | 2-Oxoglutarate + N-acetyl-LL-2,6-diaminopimelate <-> L-Glutamate + L-2-Acetamido-6-oxopimelate | cytosol | 2.6.1.- | - | -
rxn03087: N-Succinyl-L-2,6-diaminoheptanedioate:2-ocoglytarate | 2-Oxoglutarate + N-Succinyl-L-2,6-diaminopimelate <-> L-Glutamate + N-Succinyl-L-2-amino-6-oxopimelate | cytosol | 2.6.1.17 | - | -
rxn03031: Succinyl-CoA:2,3,4,5-tetrahydropyridine-2,6-dicarboxylate | CoA + N-Succinyl-L-2-amino-6-oxopimelate -> H2O + Succinyl-CoA + tetrahydrodipicolinate | cytosol | 2.3.1.117 | - | -
rxn02928: 2,3,4,5-Tetrahydrodipicolinate:NAD+ oxidoreductase | NAD + tetrahydrodipicolinate <-> NADH + H+ + Dihydrodipicolinate | cytosol | 1.3.1.26 | - | -
rxn02929: 2,3,4,5-Tetrahydrodipicolinate:NADP+ oxidoreductase | NADP + tetrahydrodipicolinate <-> NADPH + H+ + Dihydrodipicolinate | cytosol | 1.3.1.26 | - | -
rxn03030: Acetyl-CoA:L-2,3,4,5-tetrahydrodipicolinate N2-acetyltransferase | H2O + Acetyl-CoA + tetrahydrodipicolinate <-> CoA + L-2-Acetamido-6-oxopimelate | cytosol | 2.3.1.89 | - | -
rxn01972: N6-Acetyl-LL-2,6-diaminoheptanedioate amidohydrolase | H2O + N-acetyl-LL-2,6-diaminopimelate -> Acetate + LL-2,6-Diaminopimelate | cytosol | 3.5.1.47 | - | -
rxn01973: N-Succinyl-LL-2,6-diaminoheptanedioate amidohydrolase | H2O + N-Succinyl-L-2,6-diaminopimelate <-> Succinate + LL-2,6-Diaminopimelate | cytosol | 3.5.1.18 | - | -
rxn01974: LL-2,6-Diaminoheptanedioate 2-epimerase | LL-2,6-Diaminopimelate <-> meso-2,6-Diaminopimelate | cytosol | 5.1.1.7 | - | -
rxn00313: meso-2,6-Diaminoheptanedioate carboxy-lyase | H+ + meso-2,6-Diaminopimelate -> CO2 + L-Lysine | cytosol | 4.1.1.20 | - | -
rxn00510: N6-(L-1,3-Dicarboxypropyl)-L-lysine:NAD+ oxidoreductase | NADH + 2-Oxoglutarate + L-Lysine + H+ -> H2O + NAD + Saccharopine | cytosol | 1.5.1.7 | - | -
rxn02011: UDP-N-acetylmuramoyl-L-alanyl-D-glutamate:meso-2,6- | ATP + meso-2,6-Diaminopimelate + UDP-N-acetylmuramoyl-L-alanyl-D-glutamate -> ADP + Phosphate + H+ + UDP-N-acetylmuramoyl-L-alanyl-D-gamma-glutamyl-meso-2-6-diaminopimelate | cytosol | 6.3.2.13 | - | -
rxn03164: UDP-N-acetylmuramoyl-L-alanyl-D-glutamyl-meso-2,6- | ATP + Ala-Ala + UDP-N-acetylmuramoyl-L-alanyl-D-gamma-glutamyl-meso-2-6-diaminopimelate -> ADP + Phosphate + H+ + UDP-N-acetylmuramoyl-L-alanyl-D-glutamyl-6-carboxy-L-lysyl-D-alanyl- D-alanine | cytosol | 6.3.2.10, 6.3.2.15 | - | -
rxn07441: LL-2,6-diaminoheptanedioate:2-oxoglutarate aminotransferase | 2-Oxoglutarate + LL-2,6-Diaminopimelate -> H2O + L-Glutamate + H+ + tetrahydrodipicolinate | cytosol | 2.6.1.83 | - | -